# Nucleotide excision repair - Bacteroides uniformis
KEGG pathway bun03420
Organism: Bacteroides uniformis (Prokaryotes > Bacteria > Bacteroidota > Bacteroides)
Derived from the reference map by orthology, which does not show that the pathway is active here.
Class: Genetic Information Processing > Replication and repair

[Genes]
* mfd (Bun01g_21340): transcription-repair-coupling factor [K03723; EC 5.6.2.4]
* Bun01g_18330: UvrABC system protein A [K03701]
* Bun01g_25200: UvrABC system protein A [K03701]
* uvrB (Bun01g_25120): UvrABC system protein B [K03702]
* uvrC (Bun01g_08780): UvrABC system protein C [K03703]
* Bun01g_17690: DNA helicase [K03657; EC 5.6.2.4]
* Bun01g_24810: DNA helicase [K03657; EC 5.6.2.4]
* Bun01g_26690: hypothetical protein [K03657; EC 5.6.2.4]
* Bun01g_08730: DNA polymerase I [K02335; EC 2.7.7.7]
* ligA (Bun01g_28180): DNA ligase [K01972; EC 6.5.1.2]
